Organism: Pseudomonas savastanoi pv. phaseolicola 1448A. Proteins placed by automatic annotation (unreviewed entries).

Sub-pathway: 2-oxobutanoate from L-threonine
Step 1 of 1: threonine ammonia-lyase (EC 4.3.1.19). Genes: ilvA3 (PSPPH_4879, Q48CC2), ilvA2 (PSPPH_4878, Q48CC3), ilvA1 (PSPPH_1669, Q48L16)
  L-threonine = 2-oxobutanoate + NH4(+) [RHEA:22108]

Sub-pathway: L-isoleucine from 2-oxobutanoate
Step 1 of 4: acetolactate synthase (EC 2.2.1.6). Genes: ilvN (PSPPH_0873, Q48N67), ilvB (PSPPH_0872, Q48N68)
  2 pyruvate + H(+) = (2S)-2-acetolactate + CO2 [RHEA:25249]
Step 4 of 4: branched-chain-amino-acid transaminase (EC 2.6.1.42). Genes: ilvE (PSPPH_1218, Q48M88)
  L-leucine + 2-oxoglutarate = 4-methyl-2-oxopentanoate + L-glutamate [RHEA:18321]
  L-isoleucine + 2-oxoglutarate = (S)-3-methyl-2-oxopentanoate + L-glutamate [RHEA:24801]
  L-valine + 2-oxoglutarate = 3-methyl-2-oxobutanoate + L-glutamate [RHEA:24813]

Pathway: L-isoleucine biosynthesis (amino-acid biosynthesis) in Pseudomonas savastanoi pv. phaseolicola 1448A.
